Lysine metabolism in Thauera chlorobenzoica 3CB1
Subsystem of EMBL GEMs Thauera chlorobenzoica 3CB1, a genome-scale metabolic model of Thauera chlorobenzoica 3CB1. It holds 16 reactions and 7 genes.
The model file names no subsystems; reactions are grouped by the subsystem or pathway that their identifiers have in BiGG, VMH, KEGG or MetaCyc, so a group may be only a fragment of its pathway.

- L-Lysine + O2 -> CO2 + H+ + H2O + 5-Aminopentanamide in the cytosol. Lysine oxygenase (EC 1.13.12.2), no gene assigned.
- H2O + 5-Aminopentanamide -> 5-Aminopentanoate + Ammonia in the cytosol. APENTAMAH (EC 3.5.1.30), no gene assigned.
- 2-Oxoglutarate + 5-Aminopentanoate <-> L-Glutamate + 5-Oxopentanoate in the cytosol. 5-aminopentanoate:2-oxoglutarate aminotransferase (EC 2.6.1.48), no gene assigned.
- L-Glutamate + 2 Oxoadipate <-> 2-Oxoglutarate + L 2 Aminoadipate in the cytosol. 2 aminoadipate transaminase (EC 2.6.1.39), no gene assigned.
- 2-Oxoglutarate + D-Lysine <-> D-Glutamate + 6-Amino-2-oxohexanoate in the cytosol. D Lysine2 oxoglutarate aminotransferase, no gene assigned.
- 6-Amino-2-oxohexanoate <-> H2O + Delta1-Piperideine-2-carboxylate in the cytosol. PPD2CSPp spontaneous cyclization reaction, no gene assigned.
- H+ + NADPH + Delta1-Piperideine-2-carboxylate -> NADP+ + L-Pipecolate in the cytosol. L PipecolateNADP 2 oxidoreductase (EC 1.5.1.21), no gene assigned.
- O2 + L-Pipecolate -> H+ + Hydrogen peroxide + 2,3,4,5-Tetrahydropyridine-2-carboxylate in the cytosol. L Pipecolateoxygen 1 6 oxidoreductase (EC 1.5.3.7), no gene assigned.
- H+ + H2O + 2,3,4,5-Tetrahydropyridine-2-carboxylate <-> L 2 Aminoadipate 6 semialdehyde in the cytosol. AAPSAS (EC 1.2.1.31, 1.4.1.18), no gene assigned.
- H2O + NAD+ + L 2 Aminoadipate 6 semialdehyde -> 2 H+ + NADH + L 2 Aminoadipate in the cytosol. L-aminoadipate-semialdehyde dehydrogenase (NADH) (EC 1.2.1.31), encoded by WP_075147582.1.
- H2O + NAD+ + 5-Oxopentanoate -> 2 H+ + NADH + Glutarate in the cytosol. Glutarate-semialdehyde:NAD+ oxidoreductase (EC 1.2.1.20), encoded by WP_002926583.1 or WP_075147824.1 or WP_075149762.1.
- ATP + CoA + Glutarate -> ADP + Phosphate + Glutaryl-CoA in the cytosol. Glutaryl-CoA synthetase (EC 6.2.1.6), no gene assigned.
- FAD + H+ + Glutaryl-CoA -> Crotonoyl-CoA + CO2 + FADH2 in the cytosol. Glutaryl-CoA dehydrogenase (citosol) (EC 1.3.99.7), encoded by WP_075149123.1.
- L-Lysine <-> D-Lysine in the cytosol. Lysine racemase (EC 5.1.1.9), no gene assigned.
- H+ + 2 Oxoadipate + Lipoamide -> CO2 + S-Glutaryldihydrolipoamide in the cytosol. 2 Oxoadipatelipoamde 2 oxidoreductase decarboxylating and acceptor succinylating (EC 1.2.4.2), encoded by WP_075148568.1.
- CoA + S-Glutaryldihydrolipoamide -> Dihydrolipoamide + Glutaryl-CoA in the cytosol. Glutaryl CoAdihydrolipoamide S succinyltransferase (EC 2.3.1.61), encoded by WP_075148567.1.

Genes: WP_075147582.1, WP_075148567.1, WP_075149123.1, WP_075148568.1, WP_002926583.1, WP_075147824.1, WP_075149762.1